Organism: Tropheryma whipplei Twist, genome GCF_000007485.1 (Actinomycetota); 8 of 18 orthologous groups of one pathway present.

- GpsA, Glycerol-3-phosphate dehydrogenase (COG0240; EC 1.1.1.94): TWT_RS02885 (WP_230440469.1, 332 aa)
  (1) sn-glycerol 3-phosphate + NAD(+) = dihydroxyacetone phosphate + NADH + H(+). (2) sn-glycerol 3-phosphate + NADP(+) = dihydroxyacetone phosphate + NADPH + H(+)
- Dxr, 1-deoxy-D-xylulose 5-phosphate reductoisomerase (COG0743; EC 1.1.1.267): TWT_RS00485 (WP_011102339.1, 368 aa)
  2-C-methyl-D-erythritol 4-phosphate + NADP(+) = 1-deoxy-D-xylulose 5-phosphate + NADPH + H(+)
- IspA, Geranylgeranyl pyrophosphate synthase (COG0142; EC 2.5.1.10): TWT_RS00290 (WP_011102314.1, 338 aa), TWT_RS01350 (WP_011096500.1, 354 aa)
  isopentenyl diphosphate + (2E)-geranyl diphosphate = (2E,6E)-farnesyl diphosphate + diphosphate
- IspD, 2-C-methyl-D-erythritol 4-phosphate cytidylyltransferase (COG1211; EC 2.7.7.60): TWT_RS02030 (WP_011096372.1, 422 aa)
  2-C-methyl-D-erythritol 4-phosphate + CTP + H(+) = 4-CDP-2-C-methyl-D-erythritol + diphosphate
- IspE, 4-diphosphocytidyl-2-C-methyl-D-erythritol 2-phosphate synthase (COG1947; EC 2.7.1.148): TWT_RS03415 (WP_011102676.1, 467 aa)
  4-CDP-2-C-methyl-D-erythritol + ATP = 4-CDP-2-C-methyl-D-erythritol 2-phosphate + ADP + H(+)
- IspF, 2-C-methyl-D-erythritol 2,4-cyclodiphosphate synthase (COG0245; EC 4.6.1.12): TWT_RS02030 (WP_011096372.1, 422 aa)
  4-CDP-2-C-methyl-D-erythritol 2-phosphate = 2-C-methyl-D-erythritol 2,4-cyclic diphosphate + CMP
- IspG, 4-hydroxy-3-methylbut-2-enyl diphosphate synthase IspG/GcpE (COG0821; EC 1.17.7.1;EC 1.17.7.3): TWT_RS01070 (WP_011096532.1, 380 aa)
  (2E)-4-hydroxy-3-methylbut-2-enyl diphosphate + 2 oxidized [2Fe-2S]-[ferredoxin] + H2O = 2-C-methyl-D-erythritol 2,4-cyclic diphosphate + 2 reduced [2Fe-2S]-[ferredoxin] + H(+); (2E)-4-hydroxy-3-methylbut-2-enyl diphosphate + oxidized [flavodoxin] + H2O + 2 H(+) = 2-C-methyl-D-erythritol 2,4-cyclic diphosphate + reduced [flavodoxin]
- IspH, 4-Hydroxy-3-methylbut-2-enyl diphosphate reductase IspH (COG0761; EC 1.17.7.4): TWT_RS03660 (WP_011102704.1, 322 aa)
  (1) isopentenyl diphosphate + 2 oxidized [2Fe-2S]-[ferredoxin] + H2O = (2E)-4-hydroxy-3-methylbut-2-enyl diphosphate + 2 reduced [2Fe-2S]-[ferredoxin] + 2 H(+). (2) dimethylallyl diphosphate + 2 oxidized [2Fe-2S]-[ferredoxin] + H2O = (2E)-4-hydroxy-3-methylbut-2-enyl diphosphate + 2 reduced [2Fe-2S]-[ferredoxin] + 2 H(+)
Not found in this genome: GlpA (COG0578), DAK1 (COG2376), GldA (COG0371), PksG (COG3425), HMG1 (COG1257), ERG12 (COG1577), ERG8 (COG3890), MVD1 (COG3407), Idi (COG1443), LldD (COG1304)

Pathway or system: Isoprenoid biosynthesis.
